Vesicle trafficking > target membrane tethering > TRAPP (Trafficking-Protein-Particle) complexes > TRAPP-I/II/III complex-shared components > TRS31 component
Cyanidioschyzon merolae, MapMan bin assignment (Mercator4 X4, Ensembl Plants 39)

Identifier: 22.7.7.1.5
Parent bin: Vesicle trafficking > target membrane tethering > TRAPP (Trafficking-Protein-Particle) complexes > TRAPP-I/II/III complex-shared components

Genes assigned to this bin (1):
- CYME_CMT551C (hypothetical protein)
